Paraburkholderia_fungorum_MAG_01_testmultiplegenomes (TheMEMOLab/SalmonMicrobialGenomeAtlas_SMGA): Vitamin B2 metabolism
Organism: Paraburkholderia fungorum
4 reactions and 4 genes.

- D-ribulose 5-phosphate(2-) -> 3,4-dihydroxy-2-butanone 4-phosphate + Formate + H+ in the cytosol. 3,4-Dihydroxy-2-butanone-4-phosphate synthase (EC 4.1.99.12), encoded by Paraburkholderia_fungorum_MAG_01__testmultiplegenomes.RAST.CDS.2122.
- ATP + GTP -> AMP + Guanosine 3-diphosphate 5-triphosphate + H+ in the cytosol. GTP diphosphokinase (EC 2.7.6.5), encoded by Paraburkholderia_fungorum_MAG_01__testmultiplegenomes.RAST.CDS.146 or Paraburkholderia_fungorum_MAG_01__testmultiplegenomes.RAST.CDS.1128.
- ATP + Riboflavin -> ADP + FMN + H+ in the cytosol. Riboflavin Kinase (EC 2.7.1.26), encoded by Paraburkholderia_fungorum_MAG_01__testmultiplegenomes.RAST.CDS.653.
- ATP + FMN + H+ -> FAD + Diphosphate in the cytosol. FMN Adenylyltransferase (EC 2.7.7.2), encoded by Paraburkholderia_fungorum_MAG_01__testmultiplegenomes.RAST.CDS.653.

Genes: Paraburkholderia_fungorum_MAG_01__testmultiplegenomes.RAST.CDS.2122, Paraburkholderia_fungorum_MAG_01__testmultiplegenomes.RAST.CDS.653, Paraburkholderia_fungorum_MAG_01__testmultiplegenomes.RAST.CDS.146, Paraburkholderia_fungorum_MAG_01__testmultiplegenomes.RAST.CDS.1128